Organism: Janthinobacterium violaceinigrum. Proteins placed by automatic annotation (unreviewed entries).

Member: ribonucleoside-diphosphate reductase (EC 1.17.4.1). Genes: GCN75_17645 (A0A6I1HYP1), GCN75_17640 (A0A6I1IH11)
  a 2'-deoxyribonucleoside 5'-diphosphate + [thioredoxin]-disulfide + H2O = a ribonucleoside 5'-diphosphate + [thioredoxin]-dithiol [RHEA:23252]

Pathway: DNA replication (genetic information processing) in Janthinobacterium violaceinigrum.
